A KEGG organism pathway
Organism: Levilactobacillus brevis ATCC 367 (Prokaryotes > Bacteria > Bacilli > Levilactobacillus)
The steps and any description are KEGG's general ones. This genome's genes are matched to them by orthology.

Reaction sequence 1 (genes listed for only part of it)
1. L-Glutamate => 4-Aminobutanoate. L-Glutamate <=> 4-Aminobutanoate + CO2 (R00261, EC 4.1.1.15). Catalysed by glutamate decarboxylase: LVIS_0079, LVIS_1847.
2. 4-Aminobutanoate <=> Succinate semialdehyde. Reaction R01648 or R10178. No gene is listed for this step.
3. Succinate semialdehyde => Succinate. Succinate semialdehyde + NAD+ + H2O <=> Succinate + NADH + H+ (R00713, EC 1.2.1.16). Catalysed by succinate-semialdehyde dehydrogenase / glutarate-semialdehyde dehydrogenase: LVIS_0323. Alternatively: Succinate semialdehyde + NADP+ + H2O <=> Succinate + NADPH + H+ (R00714, EC 1.2.1.16, 1.2.1.79). Catalysed by succinate-semialdehyde dehydrogenase / glutarate-semialdehyde dehydrogenase: LVIS_0323.

Further reactions
Acetyl-CoA <=> Acetoacetyl-CoA. 2 Acetyl-CoA <=> CoA + Acetoacetyl-CoA (R00238, EC 2.3.1.9). Catalysed by acetyl-CoA C-acetyltransferase: LVIS_2218.
Acetoacetyl-CoA + Acetyl-CoA => (S)-3-Hydroxy-3-methylglutaryl-CoA. (S)-3-Hydroxy-3-methylglutaryl-CoA + CoA <=> Acetyl-CoA + H2O + Acetoacetyl-CoA (R01978, EC 2.3.3.10). Catalysed by hydroxymethylglutaryl-CoA synthase: LVIS_1363.
Pyruvate => (S)-2-Acetolactate. (S)-2-Acetolactate + CO2 <=> 2 Pyruvate (R00226, EC 2.2.1.6). Catalysed by acetolactate synthase I/II/III large subunit: LVIS_0491.
(S)-2-Acetolactate => (R)-Acetoin. (S)-2-Acetolactate <=> (R)-Acetoin + CO2 (R02948, EC 4.1.1.5). Catalysed by acetolactate decarboxylase: LVIS_0492.
(R)-Acetoin <=> (R,R)-Butane-2,3-diol. (R,R)-Butane-2,3-diol + NAD+ <=> (R)-Acetoin + NADH + H+ (R02946, EC 1.1.1.4). Catalysed by meso-butanediol dehydrogenase / (S,S)-butanediol dehydrogenase / diacetyl reductase: LVIS_0187, LVIS_1802.
Diacetyl => (R)-Acetoin. (R)-Acetoin + NAD+ <=> Diacetyl + NADH + H+ (R02855, EC 1.1.1.303). Catalysed by meso-butanediol dehydrogenase / (S,S)-butanediol dehydrogenase / diacetyl reductase: LVIS_0187, LVIS_1802.
Diacetyl => (S)-Acetoin. Diacetyl + NADH + H+ <=> (S)-Acetoin + NAD+ (R09078, EC 1.1.1.304). Catalysed by meso-butanediol dehydrogenase / (S,S)-butanediol dehydrogenase / diacetyl reductase: LVIS_0187, LVIS_1802.
(S)-Acetoin <=> (S,S)-Butane-2,3-diol. (S,S)-Butane-2,3-diol + NAD+ <=> (S)-Acetoin + NADH + H+ (R03707, EC 1.1.1.76). Catalysed by meso-butanediol dehydrogenase / (S,S)-butanediol dehydrogenase / diacetyl reductase: LVIS_0187, LVIS_1802.
Butanal => Butanoyl-CoA. Butanal + CoA + NAD+ <=> Butanoyl-CoA + NADH + H+ (R01172, EC 1.2.1.10). Catalysed by acetaldehyde dehydrogenase / alcohol dehydrogenase: LVIS_0119.
Crotonoyl-CoA => Butanoyl-CoA. Butanoyl-CoA + NAD+ <=> Crotonoyl-CoA + NADH + H+ (R01171, EC 1.3.1.44). Catalysed by enoyl-[acyl-carrier protein] reductase / trans-2-enoyl-CoA reductase (NAD+): LVIS_0246.
(S)-3-Hydroxybutanoyl-CoA <=> Acetoacetyl-CoA. (S)-3-Hydroxybutanoyl-CoA + NADP+ <=> Acetoacetyl-CoA + NADPH + H+ (R01976, EC 1.1.1.157). Catalysed by 3-hydroxybutyryl-CoA dehydrogenase: LVIS_0594.
meso-2,3-Butanediol <=> (R)-Acetoin. meso-2,3-Butanediol + NAD+ <=> (R)-Acetoin + NADH + H+ (R10505, EC 1.1.1.-). Catalysed by meso-butanediol dehydrogenase / (S,S)-butanediol dehydrogenase / diacetyl reductase: LVIS_0187, LVIS_1802.

Compounds on the reference map, across all species
Pyruvate; Acetyl-CoA; L-Glutamate; 2-Oxoglutarate; Succinate; Succinyl-CoA; Fumarate; Methanol; Butanoyl-CoA; Acetoacetate; Acetone; Succinate semialdehyde; Butanoic acid; Acetoacetyl-CoA; 4-Aminobutanoate; (S)-3-Hydroxy-3-methylglutaryl-CoA; (R)-Malate; Diacetyl; (R)-Acetoin; Crotonoyl-CoA; 4-Hydroxybutanoic acid; (R)-3-Hydroxybutanoate; (S)-3-Hydroxybutanoyl-CoA; Maleic acid; Butanal; (S)-Acetoin; Propan-2-ol; Vinylacetyl-CoA; Glutaconyl-1-CoA; Butanoylphosphate; 2-Hydroxyglutarate; (R,R)-Butane-2,3-diol; (S,S)-Butane-2,3-diol; 2-Hydroxyglutaryl-CoA; (R)-3-Hydroxybutanoyl-CoA; (R)-3-((R)-3-Hydroxybutanoyloxy)butanoate; (S)-2-Acetolactate; 1-Butanol; Poly-beta-hydroxybutyrate; 3-Butynoate; 3-Butyn-1-al; 3-Butyn-1-ol; 4-Hydroxybutyryl-CoA; Methyl acetate; meso-2,3-Butanediol; Propane; Butane

Name of this pathway: Butanoate metabolism - Levilactobacillus brevis ATCC 367
KEGG pathway lbr00650
Class: Metabolism > Carbohydrate metabolism

Related pathways
Glycolysis / Gluconeogenesis; Citrate cycle (TCA cycle); Alanine, aspartate and glutamate metabolism; Arginine and proline metabolism; Pyruvate metabolism; Vitamin B6 metabolism
